Peroxisomal transport in Haemonchus contortus
Subsystem of L1_c (haecon-GEM), a genome-scale metabolic model of Haemonchus contortus. It holds 30 reactions and 1 gene.

1. MAR02514
   (4Z,7Z,10Z,13Z,16Z,19Z)-docosahexaenoyl-CoA [cytosol] <=> (4Z,7Z,10Z,13Z,16Z,19Z)-docosahexaenoyl-CoA [peroxisome]

2. MAR02412
   (4Z,7Z,10Z,13Z,16Z)-docosapentaenoyl-CoA [cytosol] <=> (4Z,7Z,10Z,13Z,16Z)-docosapentaenoyl-CoA [peroxisome]

3. MAR03106
   acetyl-CoA [cytosol] <=> acetyl-CoA [peroxisome]

4. MAR02407
   (6Z,9Z,12Z,15Z,18Z)-tetracosapentaenoyl-CoA [cytosol] <=> (6Z,9Z,12Z,15Z,18Z)-tetracosapentaenoyl-CoA [peroxisome]
   Genes: V3C99_010006

5. MAR02509
   (6Z,9Z,12Z,15Z,18Z,21Z)-tetracosahexaenoyl-CoA [cytosol] <=> (6Z,9Z,12Z,15Z,18Z,21Z)-tetracosahexaenoyl-CoA [peroxisome]
   Genes: V3C99_010006

6. MAR03019
   tetracosanoyl-CoA [cytosol] <=> tetracosanoyl-CoA [peroxisome]
   Genes: V3C99_010006

7. MAR03020
   (15Z)-tetracosenoyl-CoA [cytosol] => (15Z)-tetracosenoyl-CoA [peroxisome]
   Genes: V3C99_010006

8. MAR03022
   hexacosanoyl-CoA [cytosol] <=> hexacosanoyl-CoA [peroxisome]
   Genes: V3C99_010006
   MetaNetX MNXR124347

9. MAR03024
   (9Z,12Z,15Z,18Z,21Z)-tetracosapentaenoyl-CoA [cytosol] <=> (9Z,12Z,15Z,18Z,21Z)-tetracosapentaenoyl-CoA [peroxisome]
   Genes: V3C99_010006

10. MAR03025
   (9Z,12Z,15Z,18Z)-tetracosatetraenoyl-CoA [cytosol] <=> (9Z,12Z,15Z,18Z)-tetracosatetraenoyl-CoA [peroxisome]
   Genes: V3C99_010006

11. Transport of H2O2 (c to x) (MAR03947)
   H2O2 [cytosol] <=> H2O2 [peroxisome]
   MetaNetX MNXR98640

12. Transport of O2 (c to x) (MAR04900)
   O2 [cytosol] <=> O2 [peroxisome]
   MetaNetX MNXR102090

13. Transport of acylglycerone-phosphate (c to x) (MAR07590)
   acylglycerone-phosphate [cytosol] <=> acylglycerone-phosphate [peroxisome]
   MetaNetX MNXR95448

14. Transport of alkyl-glycerone-3-phosphate (c to x) (MAR07596)
   alkyl-glycerone-3-phosphate [cytosol] <=> alkyl-glycerone-3-phosphate [peroxisome]
   MetaNetX MNXR95616

15. Transport of NADP+ (x to c) (MAR07777)
   NADP+ [peroxisome] => NADP+ [cytosol]
   MetaNetX MNXR101896

16. Transport of NADPH (c to x) (MAR07779)
   NADPH [cytosol] => NADPH [peroxisome]
   MetaNetX MNXR101894

17. MAR09680
   OAA [peroxisome] <=> OAA [cytosol]

18. Fatty Acid Intracellular Transport (MAR00063)
   (7Z,10Z,13Z,16Z)-docosatetraenoyl-CoA [cytosol] <=> (7Z,10Z,13Z,16Z)-docosatetraenoyl-CoA [peroxisome]
   MetaNetX MNXR95485

19. Fatty Acid Intracellular Transport (MAR00075)
   eicosanoyl-CoA [cytosol] <=> eicosanoyl-CoA [peroxisome]
   MetaNetX MNXR95914

20. Fatty Acid Intracellular Transport (MAR00127)
   (7Z,10Z,13Z,16Z,19Z)-docosapentaenoyl-CoA [cytosol] <=> (7Z,10Z,13Z,16Z,19Z)-docosapentaenoyl-CoA [peroxisome]
   MetaNetX MNXR96770

21. H Transporter, Peroxisome (MAR01462)
   H+ [cytosol] <=> H+ [peroxisome]
   Rhea 34982, 34979; MetaNetX MNXR100765

22. Fatty Acid Intracellular Transport (MAR01562)
   oleoyl-CoA [cytosol] <=> oleoyl-CoA [peroxisome]
   MetaNetX MNXR102156

23. Transport Reaction for Malate (MAR08980)
   malate [peroxisome] <=> malate [cytosol]
   MetaNetX MNXR101367

24. fatty acid pool transport (Cytosol to Peroxisome) (MAR10039)
   fatty acid pool [cytosol] <=> fatty acid pool [peroxisome]

25. acyl-CoA pool transport (Cytosol to Peroxisome) (MAR10040)
   acyl-CoA pool [cytosol] <=> acyl-CoA pool [peroxisome]

26. MAR00713
   AKG [cytosol] + MAM02183x [peroxisome] => MAM02183c [cytosol] + MAM01306x [peroxisome]

27. MAR01561
   MAM02644c [cytosol] <=> MAM02644x [peroxisome]

28. MAR01633
   palmitoyl-CoA [cytosol] <=> MAM02678x [peroxisome]

29. MAR02278
   L-carnitine [cytosol] + MAM02411x [peroxisome] <=> L-carnitine [peroxisome] + MAM02411c [cytosol]

30. Transport of CO2 (c to x) (MAR04924)
   CO2 [cytosol] <=> MAM01596x [peroxisome]